A KEGG organism pathway
Organism: Cycloclasticus sp. P1 (Prokaryotes > Bacteria > other Gammaproteobacteria > Cycloclasticus)
The steps and any description are KEGG's general ones. This genome's genes are matched to them by orthology.

## Reaction sequence 1 (genes listed for only part of it)
Step 1: Palmitoyl-CoA => trans-Hexadec-2-enoyl-CoA. Palmitoyl-CoA + FAD <=> trans-Hexadec-2-enoyl-CoA + FADH2 (R01279, EC 1.3.8.7). Catalysed by acyl-CoA dehydrogenase: Q91_1186, Q91_1229, Q91_1246, Q91_1248.
Step 2: trans-Hexadec-2-enoyl-CoA <=> (S)-3-Hydroxyhexadecanoyl-CoA. Reaction R04738. No gene is listed for this step.
Step 3: (S)-3-Hydroxyhexadecanoyl-CoA <=> 3-Oxopalmitoyl-CoA. (S)-3-Hydroxyhexadecanoyl-CoA + NAD+ <=> 3-Oxopalmitoyl-CoA + NADH + H+ (R04737, EC 1.1.1.35). Catalysed by 3-hydroxyacyl-CoA dehydrogenase: Q91_0696.
Step 4: 3-Oxopalmitoyl-CoA <=> Tetradecanoyl-CoA + Acetyl-CoA. Tetradecanoyl-CoA + Acetyl-CoA <=> CoA + 3-Oxopalmitoyl-CoA (R03991, EC 2.3.1.16). Catalysed by acetyl-CoA acyltransferase: Q91_1205, Q91_0697.
Step 5: Tetradecanoyl-CoA => trans-Tetradec-2-enoyl-CoA. Tetradecanoyl-CoA + FAD <=> trans-Tetradec-2-enoyl-CoA + FADH2 (R03990, EC 1.3.8.7). Catalysed by acyl-CoA dehydrogenase: Q91_1186, Q91_1229, Q91_1246, Q91_1248.
Step 6: trans-Tetradec-2-enoyl-CoA <=> (S)-3-Hydroxytetradecanoyl-CoA. Reaction R04740. No gene is listed for this step.
Step 7: (S)-3-Hydroxytetradecanoyl-CoA <=> 3-Oxotetradecanoyl-CoA. (S)-3-Hydroxytetradecanoyl-CoA + NAD+ <=> 3-Oxotetradecanoyl-CoA + NADH (R04739, EC 1.1.1.35). Catalysed by 3-hydroxyacyl-CoA dehydrogenase: Q91_0696.
Step 8: 3-Oxotetradecanoyl-CoA <=> Lauroyl-CoA + Acetyl-CoA. Lauroyl-CoA + Acetyl-CoA <=> CoA + 3-Oxotetradecanoyl-CoA (R03858, EC 2.3.1.16). Catalysed by acetyl-CoA acyltransferase: Q91_1205, Q91_0697.
Step 9: Lauroyl-CoA => 2-trans-Dodecenoyl-CoA. Lauroyl-CoA + FAD <=> 2-trans-Dodecenoyl-CoA + FADH2 (R03857, EC 1.3.8.7). Catalysed by acyl-CoA dehydrogenase: Q91_1186, Q91_1229, Q91_1246, Q91_1248.
Step 10: 2-trans-Dodecenoyl-CoA <=> (S)-3-Hydroxydodecanoyl-CoA. Reaction R04170. No gene is listed for this step.
Step 11: (S)-3-Hydroxydodecanoyl-CoA <=> 3-Oxododecanoyl-CoA. (S)-3-Hydroxydodecanoyl-CoA + NAD+ <=> 3-Oxododecanoyl-CoA + NADH + H+ (R04741, EC 1.1.1.35). Catalysed by 3-hydroxyacyl-CoA dehydrogenase: Q91_0696.
Step 12: 3-Oxododecanoyl-CoA <=> Decanoyl-CoA + Acetyl-CoA. Decanoyl-CoA + Acetyl-CoA <=> CoA + 3-Oxododecanoyl-CoA (R04742, EC 2.3.1.16). Catalysed by acetyl-CoA acyltransferase: Q91_1205, Q91_0697.
Step 13: Decanoyl-CoA => trans-Dec-2-enoyl-CoA. Decanoyl-CoA + FAD <=> trans-Dec-2-enoyl-CoA + FADH2 (R04754, EC 1.3.8.7). Catalysed by acyl-CoA dehydrogenase: Q91_1186, Q91_1229, Q91_1246, Q91_1248.
Step 14: trans-Dec-2-enoyl-CoA <=> (S)-Hydroxydecanoyl-CoA. Reaction R04744. No gene is listed for this step.
Step 15: (S)-Hydroxydecanoyl-CoA <=> 3-Oxodecanoyl-CoA. (S)-Hydroxydecanoyl-CoA + NAD+ <=> 3-Oxodecanoyl-CoA + NADH + H+ (R04743, EC 1.1.1.35). Catalysed by 3-hydroxyacyl-CoA dehydrogenase: Q91_0696.
Step 16: 3-Oxodecanoyl-CoA <=> Octanoyl-CoA + Acetyl-CoA. Octanoyl-CoA + Acetyl-CoA <=> CoA + 3-Oxodecanoyl-CoA (R03778, EC 2.3.1.16). Catalysed by acetyl-CoA acyltransferase: Q91_1205, Q91_0697.
Step 17: Octanoyl-CoA => trans-Oct-2-enoyl-CoA. Octanoyl-CoA + FAD <=> trans-Oct-2-enoyl-CoA + FADH2 (R03777, EC 1.3.8.7). Catalysed by acyl-CoA dehydrogenase: Q91_1186, Q91_1229, Q91_1246, Q91_1248.
Step 18: trans-Oct-2-enoyl-CoA <=> (S)-3-Hydroxyoctanoyl-CoA. Reaction R04746. No gene is listed for this step.
Step 19: (S)-3-Hydroxyoctanoyl-CoA <=> 3-Oxooctanoyl-CoA. (S)-3-Hydroxyoctanoyl-CoA + NAD+ <=> 3-Oxooctanoyl-CoA + NADH + H+ (R04745, EC 1.1.1.35). Catalysed by 3-hydroxyacyl-CoA dehydrogenase: Q91_0696.
Step 20: 3-Oxooctanoyl-CoA <=> Hexanoyl-CoA + Acetyl-CoA. Hexanoyl-CoA + Acetyl-CoA <=> CoA + 3-Oxooctanoyl-CoA (R04747, EC 2.3.1.16). Catalysed by acetyl-CoA acyltransferase: Q91_1205, Q91_0697.
Step 21: Hexanoyl-CoA => trans-Hex-2-enoyl-CoA. Hexanoyl-CoA + FAD <=> trans-Hex-2-enoyl-CoA + FADH2 (R04751, EC 1.3.8.7). Catalysed by acyl-CoA dehydrogenase: Q91_1186, Q91_1229, Q91_1246, Q91_1248.
Step 22: trans-Hex-2-enoyl-CoA <=> (S)-Hydroxyhexanoyl-CoA. Reaction R04749. No gene is listed for this step.
Step 23: (S)-Hydroxyhexanoyl-CoA <=> 3-Oxohexanoyl-CoA. (S)-Hydroxyhexanoyl-CoA + NAD+ <=> 3-Oxohexanoyl-CoA + NADH + H+ (R04748, EC 1.1.1.35). Catalysed by 3-hydroxyacyl-CoA dehydrogenase: Q91_0696.
Step 24: 3-Oxohexanoyl-CoA <=> Butanoyl-CoA + Acetyl-CoA. Acetyl-CoA + Butanoyl-CoA <=> CoA + 3-Oxohexanoyl-CoA (R01177, EC 2.3.1.16, 2.3.1.9). Catalysed by acetyl-CoA C-acetyltransferase: Q91_1233, Q91_0417; acetyl-CoA acyltransferase: Q91_1205, Q91_0697.
Step 25: Butanoyl-CoA => Crotonoyl-CoA. Butanoyl-CoA + FAD <=> FADH2 + Crotonoyl-CoA (R01175, EC 1.3.8.7). Catalysed by acyl-CoA dehydrogenase: Q91_1186, Q91_1229, Q91_1246, Q91_1248.
Step 26: Crotonoyl-CoA <=> (S)-3-Hydroxybutanoyl-CoA. Reaction R03026. No gene is listed for this step.
Step 27: (S)-3-Hydroxybutanoyl-CoA <=> Acetoacetyl-CoA. (S)-3-Hydroxybutanoyl-CoA + NAD+ <=> Acetoacetyl-CoA + NADH + H+ (R01975, EC 1.1.1.35). Catalysed by 3-hydroxyacyl-CoA dehydrogenase: Q91_0696.
Step 28: Acetoacetyl-CoA <=> Acetyl-CoA. 2 Acetyl-CoA <=> CoA + Acetoacetyl-CoA (R00238, EC 2.3.1.16, 2.3.1.9). Catalysed by acetyl-CoA C-acetyltransferase: Q91_1233, Q91_0417; acetyl-CoA acyltransferase: Q91_1205, Q91_0697.

## Further reactions
  Hexadecanoic acid <=> Palmitoyl-CoA. ATP + Hexadecanoic acid + CoA <=> AMP + Palmitoyl-CoA + Diphosphate (R01280, EC 6.2.1.3). Catalysed by long-chain-fatty-acid---CoA ligase: Q91_1626, Q91_0698, Q91_0817.
  Primary alcohol <=> Aldehyde. Primary alcohol + NAD+ <=> Aldehyde + NADH + H+ (R00623, EC 1.1.1.1). Catalysed by S-(hydroxymethyl)glutathione dehydrogenase / alcohol dehydrogenase: adhC (Q91_0456).
  Fatty acid => omega-Hydroxy fatty acid. Fatty acid + Oxygen + 2 Reduced rubredoxin + 2 H+ <=> omega-Hydroxy fatty acid + 2 Oxidized rubredoxin + H2O (R01347, EC 1.14.15.3). Catalysed by alkane 1-monooxygenase: Q91_2194.
  Reduced rubredoxin + Alkane => Primary alcohol + Oxidized rubredoxin. Alkane + 2 Reduced rubredoxin + Oxygen + 2 H+ <=> 2 Oxidized rubredoxin + Primary alcohol + H2O (R02281, EC 1.14.15.3). Catalysed by alkane 1-monooxygenase: Q91_2194.

This pathway is Fatty acid degradation - Cycloclasticus sp. P1.
KEGG pathway cyq00071
Class: Metabolism > Lipid metabolism

## Modules complete in this genome
  beta-Oxidation, acyl-CoA synthesis (M00086)
